L-ascorbate biosynthesis in Vigna angularis var. angularis

Class: Cofactor biosynthesis. Proteins placed by automatic annotation (unreviewed entries).

Member: L-gulonolactone oxidase (EC 1.1.3.8). Genes: Vigan.02G336400 (VIGAN_02336400, A0A0S3RIE9), Vigan.02G336100 (VIGAN_02336100, A0A0S3RIN2), Vigan.03G185900 (VIGAN_03185900, A0A0S3RMW2), Vigan.09G178800 (VIGAN_09178800, A0A0S3SZI3)
  L-gulono-1,4-lactone + O2 = L-ascorbate + H2O2 + H(+) [RHEA:32363]
Other members. Genes: Vigan.05G233200 (VIGAN_05233200, A0A0S3S7G1), Vigan.08G322700 (VIGAN_08322700, A0A0S3STZ3)
